Phytohormone action > auxin > conjugation and degradation > indole-3-acetic acid carboxyl methyltransferase (MES17)
Fragaria vesca, MapMan bin assignment (PLAZA 5.0)

Identifier: 11.2.3.2
Parent bin: Phytohormone action > auxin > conjugation and degradation

Genes assigned to this bin (2):
- FvH4_3g40710
- FvH4_7g26180
